Organism: Arenimonas fontis. Proteins placed by automatic annotation (unreviewed entries).

Sub-pathway: agmatine from L-arginine
Step 1 of 1: arginine decarboxylase (EC 4.1.1.19). Genes: speA (F0415_10110, A0A5B2ZAS4)
  L-arginine + H(+) = agmatine + CO2 [RHEA:17641]

Pathway: agmatine biosynthesis (amine and polyamine biosynthesis) in Arenimonas fontis.
